A KEGG organism pathway
Organism: Sagittula sp. MA-2 (Prokaryotes > Bacteria > Alphaproteobacteria > Sagittula)
Genes are placed on KEGG's reference pathway by orthology. The organism may not use every step.

[Reactions]
* 3-Cresol => 2,3-Dihydroxytoluene. 3-Cresol + Oxygen + NADPH + H+ <=> 2,3-Dihydroxytoluene + NADP+ + H2O (R03566, EC 1.14.13.7). Catalysed by phenol 2-monooxygenase (NADPH): QNI11_08410.
* 4-Methylcatechol => 3-Methyl-cis,cis-hexadienedioate. 4-Methylcatechol + Oxygen <=> 3-Methyl-cis,cis-hexadienedioate (R05299, EC 1.13.11.1). Catalysed by catechol 1,2-dioxygenase: QNI11_23390, QNI11_24325.
* 3-Methyl-cis,cis-hexadienedioate => 4-Methylmuconolactone. 4-Methylmuconolactone <=> 3-Methyl-cis,cis-hexadienedioate (R05300, EC 5.5.1.1). Catalysed by muconate cycloisomerase: QNI11_23395.
* 3-Methyl-cis,cis-hexadienedioate <=> 3-Methylmuconolactone (R09229, EC 5.5.1.1). Catalysed by muconate cycloisomerase: QNI11_23395.

Name of this pathway: Toluene degradation - Sagittula sp. MA-2
KEGG pathway sagz00623
Class: Metabolism > Xenobiotics biodegradation and metabolism
